Pathway: Viral life cycle - HIV-1 - Mariprofundus aestuarium
KEGG pathway maes03250
Organism: Mariprofundus aestuarium (Prokaryotes > Bacteria > other Pseudomonadota > Mariprofundus)
Projected from a reference pathway through KEGG orthologs, so not all of it need apply to this organism.
Class: Genetic Information Processing > Information processing in viruses

[Genes]
- Ga0123461_0434: peptidylprolyl isomerase/peptidyl-prolyl cis-trans isomerase A (cyclophilin A)/peptidyl-prolyl cis-trans isomerase B (cyclophilin B) [K03767; EC 5.2.1.8]
